Organism: Saccharum spontaneum
Source: MapMan bin assignment (PLAZA 5.0)

Subgroup 1 (4):
Sspon.06G0002940-1A, Sspon.06G0002940-2B, Sspon.06G0002940-3C, Sspon.06G0002940-4D

Subgroup 2 (4):
Sspon.04G0017650-1A Sspon.04G0017650-2B Sspon.04G0017650-3C Sspon.04G0017650-4D

Subgroup 3 (9):
Sspon.06G0001640-2B, Sspon.01G0007200-1A, Sspon.02G0011710-3C, Sspon.06G0001640-4D, Sspon.06G0001640-3C, Sspon.02G0011710-1A, Sspon.06G0001640-1A, Sspon.01G0007200-2B, Sspon.02G0011710-2B

Subgroup 4 (4):
Sspon.01G0030780-2B, Sspon.01G0030770-2D, Sspon.01G0030770-1A, Sspon.01G0030770-1P

Subgroup 5 (17):
Sspon.01G0033720-2B, Sspon.01G0033720-3D, Sspon.04G0000490-1A, Sspon.04G0000490-1P, Sspon.04G0000490-2D, Sspon.04G0000490-2P, Sspon.04G0000490-3P, Sspon.04G0017450-2B, Sspon.04G0017450-3C, Sspon.04G0017450-4D, Sspon.05G0011820-2B, Sspon.05G0011820-3D, Sspon.05G0026070-1B, Sspon.05G0026070-2C, Sspon.08G0018840-1B, Sspon.08G0018840-2C, Sspon.08G0018840-3D

MapMan bin: Protein homeostasis > ubiquitin-proteasome system > ubiquitin-fold protein deconjugation > ubiquitin deconjugation > OTU deubiquitinase activities
Identifier: 19.2.3.1.2
Parent bin: Protein homeostasis > ubiquitin-proteasome system > ubiquitin-fold protein deconjugation > ubiquitin deconjugation
Child terms with annotated genes: Protein homeostasis > ubiquitin-proteasome system > ubiquitin-fold protein deconjugation > ubiquitin deconjugation > OTU deubiquitinase activities > deubiquitinase (OTU1) (4); Protein homeostasis > ubiquitin-proteasome system > ubiquitin-fold protein deconjugation > ubiquitin deconjugation > OTU deubiquitinase activities > deubiquitinase (OTU2) (4); Protein homeostasis > ubiquitin-proteasome system > ubiquitin-fold protein deconjugation > ubiquitin deconjugation > OTU deubiquitinase activities > deubiquitinase (OTU3-4) (9); Protein homeostasis > ubiquitin-proteasome system > ubiquitin-fold protein deconjugation > ubiquitin deconjugation > OTU deubiquitinase activities > deubiquitinase (OTU5) (4); Protein homeostasis > ubiquitin-proteasome system > ubiquitin-fold protein deconjugation > ubiquitin deconjugation > OTU deubiquitinase activities > deubiquitinase (OTU6-12) (17)
